D-gluconate degradation in Dothidotthia symphoricarpi CBS 119687

Class: Carbohydrate acid metabolism. Proteins placed by automatic annotation (unreviewed entries).

Member: gluconokinase (EC 2.7.1.12). Genes: P153DRAFT_383412 (A0A6A6AJK8)
  D-gluconate + ATP = 6-phospho-D-gluconate + ADP + H(+) [RHEA:19433]
